A KEGG organism pathway
Organism: Psychromicrobium lacuslunae (Prokaryotes > Bacteria > Actinomycetota > Psychromicrobium)
Derived from the reference map by orthology, which does not show that the pathway is active here.

Reactions
* Propanoyl-CoA <=> Propenoyl-CoA. Propanoyl-CoA + Oxygen <=> Propenoyl-CoA + Hydrogen peroxide (R12356, EC 1.3.3.6). Catalysed by acyl-CoA oxidase: UM93_04225.
* Propenoyl-CoA <=> 3-Hydroxypropionyl-CoA. 3-Hydroxypropionyl-CoA <=> Propenoyl-CoA + H2O (R03045, EC 4.2.1.17). Catalysed by enoyl-CoA hydratase: UM93_11450; 3-hydroxyacyl-CoA dehydrogenase / enoyl-CoA hydratase / 3-hydroxybutyryl-CoA epimerase: UM93_14820.
* 3-Oxopropanoate => Acetyl-CoA. 3-Oxopropanoate + CoA + NAD+ <=> Acetyl-CoA + CO2 + NADH + H+ (R00705, EC 1.2.1.18, 1.2.1.27). Catalysed by malonate-semialdehyde dehydrogenase (acetylating) / methylmalonate-semialdehyde dehydrogenase: UM93_00735, UM93_11465.
* 3-Oxopropanoate => Acetyl-CoA. 3-Oxopropanoate + CoA + NADP+ <=> Acetyl-CoA + CO2 + NADPH + H+ (R00706, EC 1.2.1.18). Catalysed by malonate-semialdehyde dehydrogenase (acetylating) / methylmalonate-semialdehyde dehydrogenase: UM93_00735, UM93_11465.
* beta-Alanine <=> 3-Oxopropanoate. beta-Alanine + 2-Oxoglutarate <=> 3-Oxopropanoate + L-Glutamate (R00908, EC 2.6.1.19, 2.6.1.55). Catalysed by 4-aminobutyrate aminotransferase / (S)-3-amino-2-methylpropionate transaminase / 5-aminovalerate transaminase: UM93_10625; taurine---2-oxoglutarate transaminase: UM93_00740.
* beta-Alanine => Pantothenate. ATP + (R)-Pantoate + beta-Alanine <=> AMP + Diphosphate + Pantothenate (R02473, EC 6.3.2.1). Catalysed by pantoate--beta-alanine ligase: UM93_14230.
* L-Aspartate => beta-Alanine. L-Aspartate <=> beta-Alanine + CO2 (R00489, EC 4.1.1.11). Catalysed by aspartate 1-decarboxylase: UM93_11960.
* 3-Ureidopropionate <=> beta-Alanine. 3-Ureidopropionate + H2O <=> beta-Alanine + CO2 + Ammonia (R00905, EC 3.5.1.6). Catalysed by beta-ureidopropionase / N-carbamoyl-L-amino-acid hydrolase: UM93_08050.
* 3-Aminopropanal => beta-Alanine. 3-Aminopropanal + NAD+ + H2O <=> beta-Alanine + NADH + H+ (R00904, EC 1.2.1.3). Catalysed by aldehyde dehydrogenase (NAD+): UM93_05480.
* 4-Aminobutyraldehyde => 4-Aminobutanoate. 4-Aminobutyraldehyde + NAD+ + H2O <=> 4-Aminobutanoate + NADH + H+ (R02549, EC 1.2.1.3). Catalysed by aldehyde dehydrogenase (NAD+): UM93_05480.
* 1,3-Diaminopropane => 3-Aminopropanal. 1,3-Diaminopropane + Oxygen + H2O <=> 3-Aminopropanal + Ammonia + Hydrogen peroxide (R03139, EC 1.4.3.21). Catalysed by primary-amine oxidase: UM93_06890.

This pathway is beta-Alanine metabolism - Psychromicrobium lacuslunae.
KEGG pathway ari00410
Class: Metabolism > Metabolism of other amino acids
